Protein pupylation in Intrasporangium chromatireducens Q5-1

Class: Protein modification. Proteins placed by automatic annotation (unreviewed entries).

Other members. Genes: pafA (N864_17885, W9GSY5)
